Organism: Candidatus Nanohaloarchaeota archaeon SVXNc, genome GCA_029207735.1 (Other_Archaea); 1 of 8 orthologous groups of one pathway present.

- UbiE, Ubiquinone/menaquinone biosynthesis C-methylase UbiE/MenG (COG2226): SVXNc_0183 (WEL19214.1, 207 aa)
Not found in this genome: CypX (COG2124), BioW (COG1424), BioF (COG0156), BioA (COG0161), BioD (COG0132), BioB (COG0502), BirA2 (COG0340)

Pathway or system: Biotin biosynthesis.
